Organism: Morganella morganii subsp. morganii KT. Proteins placed by automatic annotation (unreviewed entries).

Sub-pathway: glycine from L-serine
Step 1 of 1: glycine hydroxymethyltransferase (EC 2.1.2.1). Genes: glyA (MU9_1692, J7SKE1)
  (6R)-5,10-methylene-5,6,7,8-tetrahydrofolate + glycine + H2O = (6S)-5,6,7,8-tetrahydrofolate + L-serine [RHEA:15481]

Pathway: glycine biosynthesis (amino-acid biosynthesis) in Morganella morganii subsp. morganii KT.
